Organism: Leucobacter viscericola. Proteins placed by automatic annotation (unreviewed entries).

Member: molybdopterin molybdotransferase (EC 2.10.1.1). Genes: G7068_04170 (A0A6G7XD60), G7068_04295 (A0A6G7XD79)
  adenylyl-molybdopterin + molybdate = Mo-molybdopterin + AMP + H(+) [RHEA:35047]
Member: GTP 3',8-cyclase (EC 4.1.99.22). Genes: moaA (G7068_04220, A0A6G7XDC0)
  GTP + AH2 + S-adenosyl-L-methionine = (8S)-3',8-cyclo-7,8-dihydroguanosine 5'-triphosphate + 5'-deoxyadenosine + L-methionine + A + H(+) [RHEA:49576]
Member: cyclic pyranopterin monophosphate synthase (EC 4.6.1.17). Genes: moaC (G7068_04300, A0A6G7XDG6)
  (8S)-3',8-cyclo-7,8-dihydroguanosine 5'-triphosphate = cyclic pyranopterin phosphate + diphosphate [RHEA:49580]
Other members. Genes: G7068_04305 (A0A6G7XDP3)

Pathway: molybdopterin biosynthesis (cofactor biosynthesis) in Leucobacter viscericola.
